Organism: Chlamydomonas reinhardtii
Source: MapMan bin assignment (PLAZA 5.0)

Genes assigned to this bin (2):
- CHLRE_08g376500v5 (uncharacterized protein)
- CHLRE_10g428433v5 (uncharacterized protein)

MapMan bin: DNA damage response > base excision repair (BER) > formamidopyrimidine-DNA glycosylase (FPG1)
Identifier: 14.5.1
Parent bin: DNA damage response > base excision repair (BER)
